# Vancomycin resistance - Erwinia sorbitola
KEGG pathway erwi01502
Organism: Erwinia sorbitola (Prokaryotes > Bacteria > Enterobacteria > Erwinia)
Genes are placed on KEGG's reference pathway by orthology. The organism may not use every step.
Class: Human Diseases > Drug resistance: antimicrobial

Genes:
GN242_17610: D-alanine--D-alanine ligase [K01921; EC 6.3.2.4]
dadX (GN242_11100): catabolic alanine racemase DadX [K01775; EC 5.1.1.1]
murF (GN242_17640): UDP-N-acetylmuramoyl-tripeptide--D-alanyl-D-alanine ligase [K01929; EC 6.3.2.10]
mraY (GN242_17635): phospho-N-acetylmuramoyl-pentapeptide-transferase [K01000; EC 2.7.8.13]
murG (GN242_17620): undecaprenyldiphospho-muramoylpentapeptide beta-N-acetylglucosaminyltransferase [K02563; EC 2.4.1.227]
